5-methoxycarbonylmethyl-2-thiouridine-tRNA biosynthesis in Eragrostis curvula

Class: tRNA modification. Proteins placed by automatic annotation (unreviewed entries).

Member: molybdopterin-synthase adenylyltransferase (EC 2.7.7.80); molybdopterin synthase sulfurtransferase (EC 2.8.1.11). Genes: MOCS3 (EJB05_46008, A0A5J9TME4)
  [molybdopterin-synthase sulfur-carrier protein]-C-terminal Gly-Gly + ATP + H(+) = [molybdopterin-synthase sulfur-carrier protein]-C-terminal Gly-Gly-AMP + diphosphate [RHEA:43616]
  [molybdopterin-synthase sulfur-carrier protein]-C-terminal Gly-Gly-AMP + S-sulfanyl-L-cysteinyl-[cysteine desulfurase] + AH2 = [molybdopterin-synthase sulfur-carrier protein]-C-terminal-Gly-aminoethanethioate + L-cysteinyl-[cysteine desulfurase] + A + AMP + 2 H(+) [RHEA:48612]
Member: tRNA carboxymethyluridine synthase (EC 2.3.1.311). Genes: EJB05_39001 (A0A5J9TXC1)
  uridine(34) in tRNA + acetyl-CoA + S-adenosyl-L-methionine + H2O = 5-(carboxymethyl)uridine(34) in tRNA + 5'-deoxyadenosine + L-methionine + CoA + 2 H(+) [RHEA:61020]
Other members. Genes: EJB05_41661 (A0A5J9TAB5), EJB05_12795 (A0A5J9VUR6), EJB05_06153 (A0A5J9WEH3), EJB05_06298 (A0A5J9WFC2), EJB05_06301 (A0A5J9WHI3), EJB05_07668 (A0A5J9WJE0), EJB05_07083 (A0A5J9WJE6), EJB05_00701 (A0A5J9WMR5)
